Mapoly0162s0003 targets
Marchantia polymorpha, PlantRegMap

Family: WRKY
Method: promoter scan with the factor's binding motif, no further support

Genes with the motif in their promoter (250):
Mapoly0012s0008, Mapoly0004s0164, Mapoly0191s0003, Mapoly0031s0061, Mapoly0048s0086, Mapoly0159s0006, Mapoly0001s0403, Mapoly0004s0104, Mapoly0178s0003, Mapoly0024s0047, Mapoly0019s0125, Mapoly0154s0029, Mapoly0002s0239, Mapoly0015s0026, Mapoly0039s0060, Mapoly0168s0014, Mapoly0004s0182, Mapoly0003s0141, Mapoly0101s0070, Mapoly0014s0034, Mapoly0120s0006, Mapoly0005s0076, Mapoly0115s0009, Mapoly0158s0040, Mapoly0076s0099,
Mapoly0274s0004, Mapoly0004s0105, Mapoly0031s0165, Mapoly0893s0001, Mapoly0014s0146, Mapoly0084s0080, Mapoly0153s0030, Mapoly0008s0100, Mapoly0011s0105, Mapoly0115s0010, Mapoly0169s0023, Mapoly0003s0218, Mapoly0039s0040, Mapoly0065s0060, Mapoly0278s0006, Mapoly0065s0086, Mapoly0026s0101, Mapoly0067s0042, Mapoly0117s0014, Mapoly0016s0058, Mapoly0097s0002, Mapoly0133s0015, Mapoly0001s0283, Mapoly0015s0007, Mapoly0049s0082,
Mapoly0035s0077, Mapoly0057s0024, Mapoly0121s0012, Mapoly0028s0017, Mapoly0072s0063, Mapoly0022s0144, Mapoly0042s0105, Mapoly0003s0116, Mapoly0027s0052, Mapoly0351s0001, Mapoly0020s0019, Mapoly0022s0108, Mapoly0026s0134, Mapoly0018s0016, Mapoly0031s0166, Mapoly0053s0092, Mapoly0102s0054, Mapoly0185s0003, Mapoly0184s0024, Mapoly0522s0002, Mapoly0164s0028, Mapoly0012s0017, Mapoly0063s0004, Mapoly0085s0011, Mapoly0082s0010,
Mapoly0094s0051, Mapoly0050s0013, Mapoly0044s0061, Mapoly0059s0070, Mapoly0035s0129, Mapoly1583s0001, Mapoly0042s0086, Mapoly0012s0191, Mapoly0135s0048, Mapoly0244s0001, Mapoly0014s0096, Mapoly0147s0011, Mapoly0220s0003, Mapoly0096s0015, Mapoly0082s0071, Mapoly0065s0033, Mapoly0091s0015, Mapoly0043s0128, Mapoly0093s0048, Mapoly0145s0008, Mapoly0033s0086, Mapoly0002s0339, Mapoly0001s0039, Mapoly0061s0133, Mapoly0071s0031,
Mapoly0180s0012, Mapoly0163s0014, Mapoly0070s0039, Mapoly0058s0119, Mapoly0050s0095, Mapoly0044s0104, Mapoly0022s0092, Mapoly0072s0040, Mapoly0046s0031, Mapoly0014s0035, Mapoly0054s0097, Mapoly0005s0229, Mapoly0147s0043, Mapoly0089s0068, Mapoly0064s0112, Mapoly0135s0011, Mapoly0106s0054, Mapoly0001s0388, Mapoly0032s0038, Mapoly0010s0013, Mapoly0133s0051, Mapoly0180s0027, Mapoly0082s0019, Mapoly0007s0032, Mapoly0050s0096,
Mapoly0137s0018, Mapoly0151s0025, Mapoly0162s0003, Mapoly0003s0273, Mapoly0068s0013, Mapoly0046s0072, Mapoly0107s0004, Mapoly0031s0029, Mapoly0108s0012, Mapoly0028s0040, Mapoly0126s0024, Mapoly0048s0073, Mapoly0013s0038, Mapoly0114s0049, Mapoly0053s0056, Mapoly0021s0092, Mapoly0021s0040, Mapoly0091s0047, Mapoly0177s0005, Mapoly0038s0044, Mapoly0025s0049, Mapoly0031s0159, Mapoly0032s0033, Mapoly0004s0101, Mapoly0036s0045,
Mapoly0044s0004, Mapoly0133s0016, Mapoly0013s0033, Mapoly0098s0043, Mapoly0012s0086, Mapoly0135s0009, Mapoly0084s0072, Mapoly0003s0017, Mapoly0072s0039, Mapoly0488s0001, Mapoly0265s0002, Mapoly0112s0004, Mapoly0142s0029, Mapoly0044s0107, Mapoly0020s0026, Mapoly0059s0108, Mapoly0112s0005, Mapoly0020s0156, Mapoly0011s0102, Mapoly0097s0035, Mapoly0007s0024, Mapoly0002s0040, Mapoly0063s0086, Mapoly0036s0023, Mapoly0003s0115,
Mapoly0102s0043, Mapoly0015s0024, Mapoly0089s0053, Mapoly0001s0409, Mapoly0040s0069, Mapoly0016s0113, Mapoly0063s0005, Mapoly0220s0004, Mapoly0088s0042, Mapoly0036s0052, Mapoly0001s0479, Mapoly0086s0018, Mapoly0058s0016, Mapoly0004s0288, Mapoly0135s0047, Mapoly0071s0075, Mapoly1441s0001, Mapoly0013s0188, Mapoly0055s0108, Mapoly0004s0179, Mapoly0028s0088, Mapoly0025s0105, Mapoly0030s0049, Mapoly0050s0051, Mapoly0064s0042,
Mapoly0075s0054, Mapoly0046s0037, Mapoly0041s0120, Mapoly0102s0007, Mapoly0016s0135, Mapoly0060s0074, Mapoly0054s0105, MapolyY_B0049, Mapoly0013s0016, Mapoly0014s0218, Mapoly0015s0092, Mapoly0239s0001, Mapoly0004s0018, Mapoly0008s0177, Mapoly0273s0002, Mapoly0009s0019, Mapoly0014s0186, Mapoly0110s0043, Mapoly0085s0087, MapolyY_A0033, Mapoly0044s0106, Mapoly0008s0213, Mapoly0037s0044, Mapoly0038s0043, Mapoly0012s0154,
Mapoly0196s0011, Mapoly0076s0077, Mapoly0118s0038, Mapoly0124s0011, Mapoly0067s0029, Mapoly0062s0009, Mapoly0110s0042, Mapoly0006s0239, Mapoly0105s0002, Mapoly0854s0001, Mapoly0105s0014, Mapoly0012s0207, Mapoly0893s0002, Mapoly0173s0009, Mapoly0120s0017, Mapoly0095s0036, Mapoly0081s0008, Mapoly0100s0004, Mapoly0076s0058, Mapoly0001s0384, Mapoly0337s0001, Mapoly0046s0103, Mapoly0039s0110, Mapoly0001s0211, Mapoly0158s0018
